# Butanoate metabolism - Anopheles arabiensis
KEGG pathway aara00650
Organism: Anopheles arabiensis (Eukaryotes > Animals > Insects > Diptera)
Derived from the reference map by orthology, which does not show that the pathway is active here.
Class: Metabolism > Carbohydrate metabolism

GABA (gamma-Aminobutyrate) shunt (module M00027, complete in this genome)
Step 1: L-Glutamate => 4-Aminobutanoate. L-Glutamate <=> 4-Aminobutanoate + CO2 (R00261, EC 4.1.1.15). Catalysed by glutamate decarboxylase: Gad1 (120897528).
Step 2: 4-Aminobutanoate <=> Succinate semialdehyde. 4-Aminobutanoate + 2-Oxoglutarate <=> Succinate semialdehyde + L-Glutamate (R01648, EC 2.6.1.19). Catalysed by 4-aminobutyrate aminotransferase / (S)-3-amino-2-methylpropionate transaminase: Gabat (120908630).
Step 3: Succinate semialdehyde => Succinate. Succinate semialdehyde + NAD+ + H2O <=> Succinate + NADH + H+ (R00713, EC 1.2.1.24). Catalysed by succinate-semialdehyde dehydrogenase: Ssadh (120897447).

Ketone body biosynthesis, acetyl-CoA => acetoacetate/3-hydroxybutyrate/acetone (module M00088, partly present)
Step 1: Acetyl-CoA <=> Acetoacetyl-CoA. 2 Acetyl-CoA <=> CoA + Acetoacetyl-CoA (R00238, EC 2.3.1.9). Catalysed by acetyl-CoA C-acetyltransferase: Acat1 (120900166), Acat2 (120908814).
Step 2: Acetoacetyl-CoA + Acetyl-CoA => (S)-3-Hydroxy-3-methylglutaryl-CoA. (S)-3-Hydroxy-3-methylglutaryl-CoA + CoA <=> Acetyl-CoA + H2O + Acetoacetyl-CoA (R01978, EC 2.3.3.10). Catalysed by hydroxymethylglutaryl-CoA synthase: 120897023.
Step 3: (S)-3-Hydroxy-3-methylglutaryl-CoA => Acetoacetate + Acetyl-CoA. (S)-3-Hydroxy-3-methylglutaryl-CoA <=> Acetyl-CoA + Acetoacetate (R01360, EC 4.1.3.4). Catalysed by hydroxymethylglutaryl-CoA lyase: 120900178.
Step 4: Acetoacetate <=> (R)-3-Hydroxybutanoate. (R)-3-Hydroxybutanoate + NAD+ <=> Acetoacetate + NADH + H+ (R01361, EC 1.1.1.30). Catalysed by 3-hydroxybutyrate dehydrogenase: 120894143.
Step 5: From the product of step 3: Acetoacetate => Acetone. Reaction R01366. No gene is listed for this step.

Further reactions
  Acetoacetate <=> Acetoacetyl-CoA. Succinyl-CoA + Acetoacetate <=> Succinate + Acetoacetyl-CoA (R00410, EC 2.8.3.5). Catalysed by 3-oxoacid CoA-transferase: SCOT (120894843).
  Butanoyl-CoA => Crotonoyl-CoA. Butanoyl-CoA + FAD <=> FADH2 + Crotonoyl-CoA (R01175, EC 1.3.8.1). Catalysed by butyryl-CoA dehydrogenase: Arc42 (120895270), 120901915.
  Crotonoyl-CoA <=> (S)-3-Hydroxybutanoyl-CoA. (S)-3-Hydroxybutanoyl-CoA <=> Crotonoyl-CoA + H2O (R03026, EC 4.2.1.17). Catalysed by enoyl-CoA hydratase: Echs1 (120902701); enoyl-CoA hydratase / long-chain 3-hydroxyacyl-CoA dehydrogenase: Mtpalpha (120899980).
  (S)-3-Hydroxybutanoyl-CoA <=> Acetoacetyl-CoA. (S)-3-Hydroxybutanoyl-CoA + NAD+ <=> Acetoacetyl-CoA + NADH + H+ (R01975, EC 1.1.1.35). Catalysed by 3-hydroxyacyl-CoA dehydrogenase: 120900043, 120900044.
  2-Oxoglutarate => 2-Hydroxyglutarate. 2-Hydroxyglutarate + FAD <=> 2-Oxoglutarate + FADH2 (R03534, EC 1.1.99.2). Catalysed by 2-hydroxyglutarate dehydrogenase: L2HGDH (120902388).

Compounds on the reference map, across all species
Pyruvate; Acetyl-CoA; L-Glutamate; 2-Oxoglutarate; Succinate; Succinyl-CoA; Fumarate; Methanol; Butanoyl-CoA; Acetoacetate; Acetone; Succinate semialdehyde; Butanoic acid; Acetoacetyl-CoA; 4-Aminobutanoate; (S)-3-Hydroxy-3-methylglutaryl-CoA; (R)-Malate; Diacetyl; (R)-Acetoin; Crotonoyl-CoA; 4-Hydroxybutanoic acid; (R)-3-Hydroxybutanoate; (S)-3-Hydroxybutanoyl-CoA; Maleic acid; Butanal; (S)-Acetoin; Propan-2-ol; Vinylacetyl-CoA; Glutaconyl-1-CoA; Butanoylphosphate; 2-Hydroxyglutarate; (R,R)-Butane-2,3-diol; (S,S)-Butane-2,3-diol; 2-Hydroxyglutaryl-CoA; (R)-3-Hydroxybutanoyl-CoA; (R)-3-((R)-3-Hydroxybutanoyloxy)butanoate; (S)-2-Acetolactate; 1-Butanol; Poly-beta-hydroxybutyrate; 3-Butynoate; 3-Butyn-1-al; 3-Butyn-1-ol; 4-Hydroxybutyryl-CoA; Methyl acetate; meso-2,3-Butanediol; Propane; Butane

Modules complete in this genome
  GABA (gamma-Aminobutyrate) shunt (M00027)

Related pathways
  Glycolysis / Gluconeogenesis; Citrate cycle (TCA cycle); Alanine, aspartate and glutamate metabolism; Arginine and proline metabolism; Pyruvate metabolism; Vitamin B6 metabolism
